(R)-mevalonate biosynthesis in Botrytis fragariae

Class: Metabolic intermediate biosynthesis. Proteins placed by automatic annotation (unreviewed entries).

Sub-pathway: (R)-mevalonate from acetyl-CoA
Step 3 of 3: hydroxymethylglutaryl-CoA reductase (NADPH) (EC 1.1.1.34). Genes: Bfra_012175 (A0A8H6EDQ2)
  (R)-mevalonate + 2 NADP(+) + CoA = (3S)-3-hydroxy-3-methylglutaryl-CoA + 2 NADPH + 2 H(+) [RHEA:15989]
